One subsystem of EMBL GEMs Alkalibacterium subtropicum DSM 23664, a genome-scale metabolic model of Alkalibacterium subtropicum DSM 23664: 10 reactions and 11 genes.
The model file names no subsystems; reactions are grouped by the subsystem or pathway that their identifiers have in BiGG, VMH, KEGG or MetaCyc, so a group may be only a fragment of its pathway.

reaction | equation | compartment | EC | gene rule | PMID
Phosphoribosylpyrophosphate synthetase | ATP + Alpha-D-Ribose 5-phosphate ⇌ AMP + H+ + 5-Phospho-alpha-D-ribose 1-diphosphate | cytosol | 2.7.6.1 | WP_091528273.1 or WP_091531097.1 | -
ATP phosphoribosyltransferase | ATP + 5-Phospho-alpha-D-ribose 1-diphosphate → Diphosphate + 1-(5-Phosphoribosyl)-ATP | cytosol | 2.4.2.17 | WP_091529242.1 | -
Phosphoribosyl-ATP pyrophosphatase | H2O + 1-(5-Phosphoribosyl)-ATP → H+ + Diphosphate + 1-(5-Phosphoribosyl)-AMP | cytosol | 3.6.1.31 | WP_091529253.1 | -
Phosphoribosyl-AMP cyclohydrolase | H2O + 1-(5-Phosphoribosyl)-AMP → 1-(5-Phosphoribosyl)-5-[(5-phosphoribosylamino)methylideneamino]imidazole-4-carboxamide | cytosol | 3.5.4.19 | WP_091529253.1 | -
1-(5-phosphoribosyl)-5-[(5-phosphoribosylamino)methylideneamino)imidazole-4-carboxamide isomerase | 1-(5-Phosphoribosyl)-5-[(5-phosphoribosylamino)methylideneamino]imidazole-4-carboxamide ⇌ 5-[(5-phospho-1-deoxyribulos-1-ylamino)methylideneamino]-1-(5-phosphoribosyl)imidazole-4-carboxamide | cytosol | 5.3.1.16 | WP_091529249.1 | -
Imidazole-glycerol-3-phosphate synthase | L-Glutamine + 5-[(5-phospho-1-deoxyribulos-1-ylamino)methylideneamino]-1-(5-phosphoribosyl)imidazole-4-carboxamide → 5-Amino-1-(5-Phospho-D-ribosyl)imidazole-4-carboxamide + D-erythro-1-(Imidazol-4-yl)glycerol 3-phosphate + L-Glutamate + H+ | cytosol | 4.1.3.- | WP_091529248.1 and WP_091529251.1 | -
Imidazoleglycerol-phosphate dehydratase | D-erythro-1-(Imidazol-4-yl)glycerol 3-phosphate → H2O + 3-(Imidazol-4-yl)-2-oxopropyl phosphate | cytosol | 4.2.1.19 | WP_091529246.1 | -
Histidinol-phosphate transaminase | L-Glutamate + 3-(Imidazol-4-yl)-2-oxopropyl phosphate → 2-Oxoglutarate + L-Histidinol phosphate | cytosol | 2.6.1.9 | WP_091529245.1 | -
Histidinol-phosphatase | H2O + L-Histidinol phosphate → L-Histidinol + Phosphate | cytosol | 3.1.3.15 | WP_091529239.1 | -
Histidinol dehydrogenase | H2O + L-Histidinol + 2 Nicotinamide adenine dinucleotide → 3 H+ + L-Histidine + 2 Nicotinamide adenine dinucleotide - reduced | cytosol | 1.1.1.23 | WP_091529243.1 | -

Genes: WP_091529242.1, WP_091529243.1, WP_091529239.1, WP_091529245.1, WP_091529248.1, WP_091529251.1, WP_091529246.1, WP_091529253.1, WP_091529249.1, WP_091528273.1, WP_091531097.1

Subsystem: Histidine metabolism